Target: Tor3a
Organism: Mus musculus (translated from human by orthology)
Evidence: text mining, prediction, high-throughput screens or automatic expansion of pathway diagrams; not curated as such by hand
Identifier: Q9ER38
Protein name: Torsin-3A

Text-mined or predicted regulation:
1. Transcription factors without a cited paper, each regulates transcription of Tor3a: Cebpa, Egr1, Ets1, Stat1, Tfap2c [PAZAR, DoRothEA confidence D]; E2f4 [ARACNe-GTEx, PAZAR, DoRothEA confidence D]; Irf2, Pax6, Usf2 [ReMap, DoRothEA confidence D]